L-homocysteine biosynthesis in Thermosulfuriphilus ammonigenes

Class: Amino-acid biosynthesis. Proteins placed by automatic annotation (unreviewed entries).

Sub-pathway: L-homocysteine from S-adenosyl-L-homocysteine
Step 1 of 1: adenosylhomocysteinase (EC 3.13.2.1). Genes: ahcY (G4V39_04345, A0A6G7PVH0)
  S-adenosyl-L-homocysteine + H2O = L-homocysteine + adenosine [RHEA:21708]
